Regulon: 30174.t000114 targets
Species: Ricinus communis
Database: PlantRegMap
Method: promoter motif matches that lie in conserved elements or pass the FunTFBS conservation filter

Targets with a functional binding site (FunTFBS) (21):
29827.t000027, 27798.t000027, 29827.t000074, 29726.t000004, 30076.t000071, 29910.t000010, 30125.t000016, 28035.t000002, 29657.t000021, 29333.t000024, 30138.t000036, 29647.t000099, 28460.t000002, 30131.t000327, 29661.t000032, 30147.t000385, 30106.t000007, 30010.t000014, 30111.t000036, 30128.t000009, 30131.t000436

Targets with a motif in a conserved element (64):
27810.t000016, 27964.t000018, 28134.t000008, 28200.t000005, 28718.t000002, 28859.t000003, 28976.t000004, 29172.t000004, 29585.t000032, 29625.t000042, 29660.t000008, 29666.t000001, 29676.t000086, 29692.t000003, 29726.t000108, 29739.t000065, 29739.t000169, 29805.t000006, 29822.t000022, 29842.t000014, 29842.t000086, 29844.t000132, 29848.t000169, 29883.t000036, 29908.t000145,
29912.t000003, 29912.t000296, 29923.t000009, 29927.t000032, 29929.t000070, 29950.t000014, 29976.t000006, 29983.t000093, 29986.t000036, 29988.t000008, 29988.t000009, 30006.t000015, 30008.t000044, 30068.t000053, 30068.t000054, 30068.t000113, 30074.t000074, 30076.t000061, 30076.t000117, 30078.t000116, 30128.t000303, 30128.t000425, 30128.t000485, 30131.t000082, 30131.t000237,
30143.t000012, 30146.t000176, 30147.t000764, 30156.t000010, 30169.t000012, 30169.t000013, 30169.t000217, 30170.t000208, 30170.t000256, 30170.t000391, 30174.t000134, 30174.t000202, 30190.t000209, 30190.t000561
